Pentose phosphate pathway in Streptococcus ferus DSM 20646
Subsystem of EMBL GEMs Streptococcus ferus DSM 20646, a genome-scale metabolic model of Streptococcus ferus DSM 20646. It holds 5 reactions and 5 genes.
The model file names no subsystems; reactions are grouped by the subsystem or pathway that their identifiers have in BiGG, VMH, KEGG or MetaCyc, so a group may be only a fragment of its pathway.

reaction | equation | compartment | EC | gene rule | PMID
Glucose 6 phosphate isomerase | D-Glucose 6-phosphate <-> Beta D glucose 6 phosphate | cytosol | 5.3.1.9 | DQL21_RS08730 [WP_026161960_1] | -
Ribose-5-phosphate isomerase | Alpha-D-Ribose 5-phosphate <-> D-Ribulose 5-phosphate | cytosol | 5.3.1.6 | - | -
Ribulose 5-phosphate 3-epimerase | D-Ribulose 5-phosphate <-> D-Xylulose 5-phosphate | cytosol | 5.1.3.1 | rpe [WP_018030636_1] | -
Transketolase | Alpha-D-Ribose 5-phosphate + D-Xylulose 5-phosphate <-> Glyceraldehyde 3-phosphate + Sedoheptulose 7-phosphate | cytosol | 2.2.1.1 | tkt [WP_018030552_1] or (DQL21_RS08050 [WP_018030714_1] and DQL21_RS08045 [WP_018030715_1]) | -
Transketolase | D-Erythrose 4-phosphate + D-Xylulose 5-phosphate <-> D-Fructose 6-phosphate + Glyceraldehyde 3-phosphate | cytosol | 2.2.1.1 | tkt [WP_018030552_1] or (DQL21_RS08050 [WP_018030714_1] and DQL21_RS08045 [WP_018030715_1]) | -